Myo-inositol degradation into D-glucuronate in Oidiodendron maius Zn

Class: Polyol metabolism. Proteins placed by automatic annotation (unreviewed entries).

Sub-pathway: D-glucuronate from myo-inositol
Step 1 of 1: inositol oxygenase (EC 1.13.99.1). Genes: OIDMADRAFT_128774 (A0A0C3GQY0), OIDMADRAFT_56825 (A0A0C3GQZ6), OIDMADRAFT_178241 (A0A0C3HME5), OIDMADRAFT_37969 (A0A0C3I422)
  myo-inositol + O2 = D-glucuronate + H2O + H(+) [RHEA:23696]
